Pyridoxal 5'-phosphate biosynthesis in Blautia faecicola

Class: Cofactor biosynthesis. Proteins placed by automatic annotation (unreviewed entries).

Member: pyridoxal 5'-phosphate synthase (glutamine hydrolyzing) (EC 4.3.3.6). Genes: pdxS (ETP43_01880, A0A4Q1REX6)
  aldehydo-D-ribose 5-phosphate + D-glyceraldehyde 3-phosphate + L-glutamine = pyridoxal 5'-phosphate + L-glutamate + phosphate + 3 H2O + H(+) [RHEA:31507]
Member: pyridoxal 5'-phosphate synthase (glutamine hydrolyzing) (EC 4.3.3.6); glutaminase (EC 3.5.1.2). Genes: pdxT (ETP43_01875, A0A4Q1RF36)
  aldehydo-D-ribose 5-phosphate + D-glyceraldehyde 3-phosphate + L-glutamine = pyridoxal 5'-phosphate + L-glutamate + phosphate + 3 H2O + H(+) [RHEA:31507]
  L-glutamine + H2O = L-glutamate + NH4(+) [RHEA:15889]
